Organism: Croceicoccus ponticola. Proteins placed by automatic annotation (unreviewed entries).

Member: L-erythrulose-1-phosphate isomerase (EC 5.3.1.33). Genes: tpiA (EKN06_02345, A0A437H0C6)
  L-erythrulose 1-phosphate = D-erythrulose 4-phosphate [RHEA:49588]

Pathway: erythritol degradation (carbohydrate metabolism) in Croceicoccus ponticola.
